One subsystem of EMBL GEMs Flavobacterium suncheonense GH29 5 DSM 17707, a genome-scale metabolic model of Flavobacterium suncheonense GH29 5 DSM 17707: 4 reactions and 3 genes.
The model file names no subsystems; reactions are grouped by the subsystem or pathway that their identifiers have in BiGG, VMH, KEGG or MetaCyc, so a group may be only a fragment of its pathway.

1. Dihydrodipicolinate reductase (NADH) reversible, EC 1.3.1.26
   2,3-Dihydrodipicolinate + H+ + NADH <-> NAD+ + 2,3,4,5-Tetrahydrodipicolinate  (cytosol)
   Genes: WP_026981227.1

2. L-2,3,4,5-tetrahydrodipicolinate N2-acetyltransferase, EC 2.3.1.89
   Acetyl-CoA + H2O + 2,3,4,5-Tetrahydrodipicolinate -> CoA + N-Acetyl-L-2-amino-6-oxopimelate  (cytosol)
   Genes: WP_026981335.1

3. E N-acetyl-L,L-diaminopimelate aminotransferase, EC 2.6.1.-
   L-Glutamate + N-Acetyl-L-2-amino-6-oxopimelate <-> 2-Oxoglutarate + N6-Acetyl-LL-2,6-diaminoheptanedioate  (cytosol)
   Genes: WP_026981087.1

4. N-acetyl-L,L-diaminopimelate deacetylase, EC 3.5.1.47
   H2O + N6-Acetyl-LL-2,6-diaminoheptanedioate <-> LL-2,6-Diaminoheptanedioate + Acetate  (cytosol)

Subsystem: Lysine biosynthesis